Pathway: Arginine biosynthesis - Haloarcula taiwanensis
KEGG pathway hta00220
Organism: Haloarcula taiwanensis (Prokaryotes > Archaea > Methanobacteriota > Haloarcula)
The steps and any description are KEGG's general ones. This genome's genes are matched to them by orthology.
Class: Metabolism > Amino acid metabolism

Ornithine biosynthesis, mediated by LysW, glutamate => ornithine (module M00763, complete in this genome)
Step 1: L-Glutamate => LysW-L-glutamate. L-Glutamate + alpha-Aminoadipate carrier protein LysW + ATP <=> LysW-L-glutamate + ADP + Orthophosphate (R10929, EC 6.3.2.60). Catalysed by glutamate---[amino group carrier protein] ligase: BVU17_15005.
Step 2: LysW-L-glutamate => LysW-L-glutamyl 5-phosphate. LysW-L-glutamate + ATP <=> LysW-L-glutamyl 5-phosphate + ADP (R10930, EC 2.7.2.19). Catalysed by [amino group carrier protein]-L-2-aminoadipate/L-glutamate 6-kinase: BVU17_14995.
Step 3: LysW-L-glutamyl 5-phosphate => LysW-L-glutamate 5-semialdehyde. LysW-L-glutamyl 5-phosphate + NADPH + H+ <=> LysW-L-glutamate 5-semialdehyde + NADP+ + Orthophosphate (R10931, EC 1.2.1.106). Catalysed by [amino group carrier protein]-6-phospho-L-2-aminoadipate/5-phospho-L-glutamate reductase: BVU17_15000.
Step 4: LysW-L-glutamate 5-semialdehyde => LysW-L-ornithine. LysW-L-glutamate 5-semialdehyde + L-Glutamate <=> LysW-L-ornithine + 2-Oxoglutarate (R10932, EC 2.6.1.-). Catalysed by [amino-group carrier protein]-gamma-(L-lysyl/L-ornithyl)-L-glutamate aminotransferase: BVU17_14990.
Step 5: LysW-L-ornithine => L-Ornithine. LysW-L-ornithine + H2O <=> L-Ornithine + alpha-Aminoadipate carrier protein LysW (R10933, EC 3.5.1.132). Catalysed by [amino group carrier protein]-lysine/ornithine hydrolase: BVU17_14985.

Arginine biosynthesis, ornithine => arginine (module M00844, complete in this genome)
Step 1: Carbamoyl phosphate + L-Ornithine => L-Citrulline. Carbamoyl phosphate + L-Ornithine <=> Orthophosphate + L-Citrulline (R01398, EC 2.1.3.3). Catalysed by ornithine carbamoyltransferase: BVU17_14980.
Step 2: L-Citrulline + L-Aspartate => N-(L-Arginino)succinate. ATP + L-Citrulline + L-Aspartate <=> AMP + Diphosphate + N-(L-Arginino)succinate (R01954, EC 6.3.4.5). Catalysed by argininosuccinate synthase: BVU17_15020.
Step 3: N-(L-Arginino)succinate => L-Arginine + Fumarate. N-(L-Arginino)succinate <=> Fumarate + L-Arginine (R01086, EC 4.3.2.1). Catalysed by argininosuccinate lyase: BVU17_15015.

Ornithine-ammonia cycle (module M00978, partly present)
Step 1: Ammonia => L-Glutamine. ATP + L-Glutamate + Ammonia <=> ADP + Orthophosphate + L-Glutamine (R00253, EC 6.3.1.2). Catalysed by glutamine synthetase: BVU17_00310.
Step 2: L-Glutamine => Carbamoyl phosphate. 2 ATP + L-Glutamine + HCO3- + H2O <=> 2 ADP + Orthophosphate + L-Glutamate + Carbamoyl phosphate (R00575, EC 6.3.5.5). Catalysed by carbamoyl-phosphate synthase large subunit: BVU17_02945; carbamoyl-phosphate synthase small subunit: BVU17_02960.
Step 3: Carbamoyl phosphate => L-Citrulline. Reaction R01398 (BVU17_14980), as in step 1 of module M00844.
Step 4: L-Citrulline => N-(L-Arginino)succinate. Reaction R01954 (BVU17_15020), as in step 2 of module M00844.
Step 5: N-(L-Arginino)succinate => L-Arginine. Reaction R01086 (BVU17_15015), as in step 3 of module M00844.
Step 6: L-Arginine => CO2 + Ammonia. Reaction R13308. No gene is listed for this step.

Further reactions
N-Acetyl-L-citrulline => L-Citrulline. N-Acetyl-L-citrulline + H2O <=> Acetate + L-Citrulline (R09107, EC 3.5.1.16). Catalysed by acetylornithine deacetylase: BVU17_12510.
N-Acetylornithine => L-Ornithine. N-Acetylornithine + H2O <=> Acetate + L-Ornithine (R00669, EC 3.5.1.16). Catalysed by acetylornithine deacetylase: BVU17_12510.
L-Arginine => L-Ornithine + Urea. L-Arginine + H2O <=> L-Ornithine + Urea (R00551, EC 3.5.3.1). Catalysed by arginase: BVU17_05755, BVU17_06045.
L-Glutamate <=> Ammonia. L-Glutamate + NAD+ + H2O <=> 2-Oxoglutarate + Ammonia + NADH + H+ (R00243, EC 1.4.1.3). Catalysed by glutamate dehydrogenase (NAD(P)+): BVU17_06040, BVU17_06920, BVU17_15705, BVU17_15720.
L-Glutamate <=> Ammonia. L-Glutamate + NADP+ + H2O <=> 2-Oxoglutarate + Ammonia + NADPH + H+ (R00248, EC 1.4.1.3). Catalysed by glutamate dehydrogenase (NAD(P)+): BVU17_06040, BVU17_06920, BVU17_15705, BVU17_15720.
L-Glutamine => Ammonia. L-Glutamine + H2O <=> L-Glutamate + Ammonia (R00256, EC 3.5.1.2, 6.3.5.5). Catalysed by carbamoyl-phosphate synthase large subunit: BVU17_02945; carbamoyl-phosphate synthase small subunit: BVU17_02960; phosphoribosylformylglycinamidine synthase subunit PurQ / glutaminase: BVU17_02525.
Urea => Ammonia + HCO3-. Urea + 2 H2O <=> HCO3- + 2 Ammonia (R13420, EC 3.5.1.5). Catalysed by urease subunit alpha: BVU17_15565; urease subunit beta: BVU17_15560; urease subunit gamma: BVU17_15570.
2-Oxoglutarate => L-Glutamate. L-Aspartate + 2-Oxoglutarate <=> Oxaloacetate + L-Glutamate (R00355, EC 2.6.1.1). Catalysed by aspartate aminotransferase: BVU17_03515, BVU17_09835, BVU17_17500.

Other genes on the map
BVU17_15010: lysine biosynthesis protein LysW [K05826]

Modules complete in this genome
Ornithine biosynthesis, mediated by LysW, glutamate => ornithine (M00763)
Arginine biosynthesis, ornithine => arginine (M00844)
